Pathway: Fluorobenzoate degradation - Komagataeibacter medellinensis
KEGG pathway gxy00364
Organism: Komagataeibacter medellinensis (Prokaryotes > Bacteria > Alphaproteobacteria > Komagataeibacter)
The steps and any description are KEGG's general ones. This genome's genes are matched to them by orthology.
Class: Metabolism > Xenobiotics biodegradation and metabolism

## Reactions
  5-Fluoromuconolactone => 2-Maleylacetate. 5-Fluoromuconolactone + H2O <=> 2-Maleylacetate + Hydrofluoric acid (R08120, EC 3.1.1.45). Catalysed by carboxymethylenebutenolidase: GLX_06370.
  4-Fluoromuconolactone => 2-Maleylacetate. 4-Fluoromuconolactone + H2O <=> 2-Maleylacetate + Hydrofluoric acid (R08121, EC 3.1.1.45). Catalysed by carboxymethylenebutenolidase: GLX_06370.
